EMBL GEMs Waddlia chondrophila WSU 86 1044: Tyrosine, Tryptophan, and Phenylalanine Metabolism
Organism: Waddlia chondrophila WSU 86 1044
13 reactions and 9 genes.
The model file names no subsystems; reactions are grouped by the subsystem or pathway that their identifiers have in BiGG, VMH, KEGG or MetaCyc, so a group may be only a fragment of its pathway.

reaction | equation | compartment | EC | gene rule | PMID
3-deoxy-D-arabino-heptulosonate 7-phosphate synthetase | D-Erythrose 4-phosphate + H2O + Phosphoenolpyruvate -> 2-Dehydro-3-deoxy-D-arabino-heptonate 7-phosphate + Phosphate | cytosol | 2.5.1.54 | WP_013182388.1 | -
3-dehydroquinate synthase | 2-Dehydro-3-deoxy-D-arabino-heptonate 7-phosphate -> 3-Dehydroquinate + Phosphate | cytosol | 4.2.3.4 | WP_013182367.1 | -
3-dehydroquinate dehydratase, irreversible | 3-Dehydroquinate -> 3-Dehydroshikimate + H2O | cytosol | 4.2.1.10 | WP_013182900.1 | -
Shikimate dehydrogenase | 3-Dehydroshikimate + H+ + Nicotinamide adenine dinucleotide phosphate - reduced <-> Nicotinamide adenine dinucleotide phosphate + Shikimate | cytosol | 1.1.1.282 | WP_013182368.1 | -
Shikimate kinase | ATP + Shikimate -> ADP + H+ + Shikimate 5-phosphate | cytosol | 2.7.1.71 | WP_013182366.1 | -
3-phosphoshikimate 1-carboxyvinyltransferase | Phosphoenolpyruvate + Shikimate 5-phosphate <-> 5-O-(1-Carboxyvinyl)-3-phosphoshikimate + Phosphate | cytosol | 2.5.1.19 | WP_013182365.1 | -
Chorismate synthase | 5-O-(1-Carboxyvinyl)-3-phosphoshikimate -> Chorismate + Phosphate | cytosol | 4.2.3.5 | WP_013182127.1 | -
Chorismate mutase | Chorismate -> Prephenate | cytosol | 5.4.99.5 | - | -
Prephenate dehydrogenase | Nicotinamide adenine dinucleotide + Prephenate -> 3-(4-Hydroxyphenyl)pyruvate + CO2 + Nicotinamide adenine dinucleotide - reduced | cytosol | 1.3.1.12 | - | -
Tyrosine transaminase | 2-Oxoglutarate + L-Tyrosine <-> 3-(4-Hydroxyphenyl)pyruvate + L-Glutamate | cytosol | 2.6.1.1, 2.6.1.5, 2.6.1.57 | WP_013181182.1 | -
Phenylalanine transaminase | 2-Oxoglutarate + L-Phenylalanine <-> L-Glutamate + Phenylpyruvate | cytosol | 2.6.1.9 | WP_013181182.1 | -
Prephenate dehydratase | H+ + Prephenate -> CO2 + H2O + Phenylpyruvate | cytosol | 4.2.1.91 | - | -
Indole 3 pyruvate decarboxylase | H+ + Indolepyruvate <-> CO2 + Indole 3 acetaldehyde | cytosol | 4.1.1.74 | WP_013182690.1 | -